Sulfur metabolism - Drosophila pseudoobscura
KEGG pathway dpo00920
Organism: Drosophila pseudoobscura (Eukaryotes > Animals > Insects > Diptera)
Derived from the reference map by orthology, which does not show that the pathway is active here.
Class: Metabolism > Energy metabolism

Sulfur is an essential element for life and the metabolism of organic sulfur compounds plays an important role in the global sulfur cycle. Sulfur occurs in various oxidation states ranging from +6 in sulfate to -2 in sulfide (H2S). Sulfate reduction can occur in both an energy consuming assimilatory pathway and an energy producing dissimilatory pathway. The assimilatory pathway, which is found in a wide range of organisms, produces reduced sulfur compounds for the biosynthesis of S-containing amino acids and does not lead to direct excretion of sulfide. In the dissimilatory pathway, which is restricted to obligatory anaerobic bacterial and archaeal lineages, sulfate (or sulfur) is the terminal electron acceptor of the respiratory chain producing large quantities of inorganic sulfide. Both pathways start from the activation of sulfate by reaction with ATP to form adenylyl sulfate (APS). In the assimilatory pathway APS is converted to 3'-phosphoadenylyl sulfate (PAPS) and then reduced to sulfite, and sulfite is further reduced to sulfide by the assimilatory sulfite reductase. In the dissimilatory pathway APS is directly reduced to sulfite, and sulfite is further reduced to sulfide by the dissimilatory sulfite reductase. The capacity for oxidation of sulfur is quite widespread among bacteria and archaea, comprising phototrophs and chemolithoautotrophs. The SOX (sulfur-oxidation) system is a well-known sulfur oxidation pathway and is found in both photosynthetic and non-photosynthetic sulfur-oxidizing bacteria. Green sulfur bacteria and purple sulfur bacteria carry out anoxygenic photosynthesis with reduced sulfur compounds such as sulfide and elemental sulfur, as well as thiosulfate (in some species with the SOX system), as the electron donor for photoautotrophic growth. In some chemolithoautotrophic sulfur oxidizers (such as Thiobacillus denitrificans), it has been suggested that dissimilatory sulfur reduction enzymes operate in the reverse direction, forming a sulfur oxidation pathway from sulfite to APS and then to sulfate.

## Reactions
Sulfate <=> Adenylyl sulfate. ATP + Sulfate <=> Diphosphate + Adenylyl sulfate (R00529, EC 2.7.7.4). Catalysed by 3'-phosphoadenosine 5'-phosphosulfate synthase: Papss (4813425).
Adenylyl sulfate => 3'-Phosphoadenylyl sulfate. ATP + Adenylyl sulfate <=> ADP + 3'-Phosphoadenylyl sulfate (R00509, EC 2.7.1.25). Catalysed by 3'-phosphoadenosine 5'-phosphosulfate synthase: Papss.
3'-Phosphoadenylyl sulfate => Adenylyl sulfate. 3'-Phosphoadenylyl sulfate + H2O <=> Adenylyl sulfate + Orthophosphate (R00508, EC 3.1.3.7). Catalysed by 3'(2'), 5'-bisphosphate nucleotidase: 4801965; Golgi-resident PAP phosphatase: 4815471.
Sulfite => Sulfate. Sulfite + Oxygen + H2O <=> Sulfate + Hydrogen peroxide (R00533, EC 1.8.3.1). Catalysed by sulfite oxidase: shop (4815365).
Hydrogen sulfide => S-Sulfanylglutathione. Hydrogen sulfide + Glutathione + Quinone <=> S-Sulfanylglutathione + Hydroquinone (R11929, EC 1.8.5.8). Catalysed by eukaryotic sulfide quinone oxidoreductase: Sqor (4812665).
S-Sulfanylglutathione => Sulfite. S-Sulfanylglutathione + Oxygen + H2O <=> Glutathione + Sulfite (R08678, EC 1.13.11.18). Catalysed by sulfur dioxygenase: 15382869, 6898753.
Methanethiol => Hydrogen sulfide. Methanethiol + Oxygen + H2O <=> Hydrogen sulfide + Formaldehyde + Hydrogen peroxide (R01851, EC 1.8.3.4). Catalysed by methanethiol oxidase: 6897176.
